One subsystem of 2742142.6 (emmamglass/ProbioticsAndWomensHealth), a genome-scale metabolic model of Staphylococcus singaporensis: 12 reactions and 15 genes.
The model file names no subsystems; reactions are grouped by the subsystem or pathway that their identifiers have in BiGG, VMH, KEGG or MetaCyc, so a group may be only a fragment of its pathway.
The model names genes by KEGG entries, such as suh:SAMSHR1132_24960. These are probably homologs, not this organism's own genes.

1. Indole Acetamide Hydrolase, EC 3.5.1.4
   H2O + Indole-3-acetamide -> NH3 + Indoleacetate  (cytosol)
   Genes: suh:SAMSHR1132_24960 or vei:Veis_0353 or lagg:B0E33_10030

2. Indole-3-acetaldehyde:NAD+ oxidoreductase, EC 1.2.1.3
   Indoleacetaldehyde + H2O + NAD <-> NADH + 2 H+ + Indoleacetate  (cytosol)
   Genes: suh:SAMSHR1132_17650 or suh:SAMSHR1132_19450 or sau:SA0162

3. 5-Hydroxyindoleacetaldehyde:NAD+ oxidoreductase, EC 1.2.1.3
   5-Hydroxyindoleacetaldehyde + H2O + NAD <-> 5-Hydroxyindoleacetate + NADH + 2 H+  (cytosol)
   Genes: suh:SAMSHR1132_17650 or suh:SAMSHR1132_19450 or sau:SA0162

4. 2-Amino-3-carboxymuconate semialdehyde carboxy-lyase, EC 4.1.1.45
   2-Amino-3-carboxymuconate semialdehyde + H+ -> 2-Aminomuconate semialdehyde + CO2  (cytosol)
   Genes: rhz:RHPLAN_49880

5. Hydorogen-peroxide:hydrogen-peroxide oxidoreductase, EC 1.11.1.21, 1.11.1.6
   2 3-Hydroxyanthranilate + 4 O2 -> 2 O2- + Cinnavalininate + 2 H2O2 + 2 H+  (cytosol)
   Genes: suh:SAMSHR1132_11790 or rsa:RSal33209_0845

6. 2-Oxoadipate Dehydrogenase Complex, EC 1.2.4.2, 1.8.1.4, 2.3.1.61
   NAD + CoA + 2-Oxoadipate <-> NADH + CO2 + Glutaryl-CoA  (cytosol)
   Genes: suh:SAMSHR1132_12540

7. Arylformamidase, EC 3.5.1.9
   N-Formylkynurenine + H2O <-> L-Kynurenine + Formate + H+  (cytosol)
   Genes: smu:SMU_1172c or sply:Q5A_016075

8. Aryl-formylamine amidohydrolase, EC 3.5.1.9
   5-Hydroxy-N-formylkynurenine + H2O <-> 5-Hydroxykynurenine + Formate + H+  (cytosol)
   Genes: smu:SMU_1172c or sply:Q5A_016075

9. N-Formylanthranilate amidohydrolase, EC 3.5.1.9
   Formylanthranilate + H2O <-> Formate + H+ + Anthranilate  (cytosol)
   Genes: smu:SMU_1172c or sply:Q5A_016075

10. 2-Aminomuconate Aminohydrolase, EC 3.5.99.5
   o-Aminomuconate + H2O -> NH3 + 4-Oxalocrotonate  (cytosol)
   Genes: mmai:sS8_3505

11. Indolepyruvate Decarboxylase, EC 4.1.1.43, 4.1.1.74
   Indolepyruvate + H+ <-> CO2 + Indoleacetaldehyde  (cytosol)
   Genes: schr:DWB92_02035

12. Acetyl-CoA:aralkylamine N-acetyltransferase, EC 2.3.1.87
   Serotonin + Acetyl-CoA -> N-Acetylserotonin + CoA + H+  (cytosol)
   Genes: pste:PSTEL_08850

Subsystem: Tryptophan metabolism